Acinetobacter baumannii XL380

Carbohydrate-active enzymes of this genome, by CAZy family (locus or protein name [GenBank protein]).
Taxonomy ID: 470
Lineage: cellular organisms; Bacteria; Pseudomonadati; Pseudomonadota; Gammaproteobacteria; Moraxellales; Moraxellaceae; Acinetobacter; Acinetobacter calcoaceticus/baumannii complex
Glycoside Hydrolases (GH) in 17 proteins; GlycosylTransferases (GT) in 22 proteins; Carbohydrate Esterases (CE) in 3 proteins; Carbohydrate-Binding Modules (CBM) in 6 proteins

GH3
  GOD87_02230 (NagZ) [QGW09357.1]
GH23
  GOD87_05775 [QGW09994.1]
  GOD87_00740 [QGW09084.1]
  GOD87_13500 [QGW11437.1]
  GOD87_15260 [QGW11747.1]
  GOD87_13485 [QGW11434.1]
GH23+CBM50+CBM50+CBM50+CBM50+CBM50+CBM50+CBM50+CBM50
  GOD87_04895 [QGW09833.1]
GH24
  GOD87_18245 [QGW12466.1]
GH25
  GOD87_00785 [QGW09093.1]
GH103
  GOD87_17660 [QGW12180.1]
  GOD87_11890 (MltB) [QGW11136.1]
GH108
  GOD87_05815 [QGW10001.1]
  GOD87_06205 (fragment) [QGW10074.1]
  GOD87_06145 [QGW10063.1]
GHnc
  GOD87_13010 (MltG) [QGW11343.1]
  GOD87_11895 [QGW11137.1]
GT2
  GOD87_13300 [QGW11399.1]
  GOD87_04300 (PgaC) [QGW09726.1]
  GOD87_12800 [QGW11307.1]
  GOD87_00135 [QGW08979.1]
  GOD87_11125 (PgaC) [QGW10996.1]
  GOD87_11450 [QGW11057.1]
  GOD87_14835 [QGW11674.1]
GT4
  GOD87_02240 [QGW12233.1]
  GOD87_01920 [QGW09299.1]
  GOD87_14865 [QGW11680.1]
GT19
  GOD87_08485 (LpxB) [QGW10497.1]
GT20
  GOD87_03630 (fragment) [QGW12252.1]
GT28
  GOD87_16840 (MurG) [QGW12028.1]
GT30
  GOD87_16720 [QGW12004.1]
GT51
  GOD87_11715 (MrcB) [QGW11104.1]
  GOD87_16125 (PonA) [QGW11901.1]
  GOD87_04545 (MtgA) [QGW09770.1]
GT118
  GOD87_00115 [QGW08975.1]
GT119
  GOD87_11885 (RodA) [QGW11135.1]
  GOD87_01010 (FtsW) [QGW09137.1]
GTnc
  GOD87_00130 [QGW08978.1]
  GOD87_00095 (PseG) [QGW08971.1]
CE4
  GOD87_16910 (PuuE) [QGW12041.1]
CE4+GH153
  GOD87_04295 (PgaB) [QGW09725.1]
CE11
  GOD87_16810 [QGW12022.1]
CBM50
  GOD87_03715 (LysM) [QGW09622.1]
  GOD87_12510 [QGW11250.1]
  GOD87_00670 [QGW09075.1]
  GOD87_18055 [QGW12431.1]
CBM50+CBM50
  GOD87_16975 [QGW12054.1]